One subsystem of AGORA2 Parascardovia denticolens F0305, a genome-scale metabolic model of Parascardovia denticolens F0305, version 2.01: 12 reactions.
Reactions are grouped by the subsystem they have in other AGORA2 strains.

1. Hydroxybenzoate octaprenyltransferase, EC 2.5.1.39
   4-hydroxybenzoate + all-trans-Octaprenyl diphosphate -> 3-Octaprenyl-4-hydroxybenzoate + Diphosphate  (cytoplasm)

2. Octaprenyl-hydroxybenzoate decarboxylase, EC 4.1.1.-
   3-Octaprenyl-4-hydroxybenzoate + H+ -> 2-Octaprenylphenol + CO2  (cytoplasm)

3. 2-Octaprenylphenol hydroxylase (anaerobic)
   2-Octaprenylphenol + 2 ATP + 3 H2O + NAD+ -> 2-Octaprenyl-6-hydroxyphenol + 2 ADP + 3 H+ + NADH + 2 phosphate  (cytoplasm)

4. 2-octaprenyl-6-hydroxyphenol methylase, EC 2.1.1.222, 2.1.1.64
   2-Octaprenyl-6-hydroxyphenol + S-Adenosyl-L-methionine -> 2-Octaprenyl-6-methoxyphenol + S-Adenosyl-L-homocysteine + H+  (cytoplasm)

5. 2-octaprenyl-6-methoxyphenol hydroxylase (anaerobic), EC 1.14.13.-
   2-Octaprenyl-6-methoxyphenol + 2 ATP + 3 H2O + NAD+ -> 2-Octaprenyl-6-methoxy-1,4-benzoquinol + 2 ADP + 3 H+ + NADH + 2 phosphate  (cytoplasm)

6. 2-Octaprenyl-6-methoxy-benzoquinol methylase, EC 2.1.1.201
   2-Octaprenyl-6-methoxy-1,4-benzoquinol + S-Adenosyl-L-methionine -> 2-Octaprenyl-3-methyl-6-methoxy- 1,4-benzoquinol + S-Adenosyl-L-homocysteine + H+  (cytoplasm)

7. 2-Octaprenyl-3-methyl-6-methoxy-1,4-benzoquinol hydroxylase (anaerobic), EC 1.14.13.-
   2-Octaprenyl-3-methyl-6-methoxy- 1,4-benzoquinol + 2 ATP + 3 H2O + NAD+ -> 2-Octaprenyl-3-methyl-5-hydroxy-6-methoxy-1,4-benzoquinol + 2 ADP + 3 H+ + NADH + 2 phosphate  (cytoplasm)

8. 3-Dimethylubiquinonol 3-methyltransferase, EC 2.1.1.64
   2-Octaprenyl-3-methyl-5-hydroxy-6-methoxy-1,4-benzoquinol + S-Adenosyl-L-methionine -> S-Adenosyl-L-homocysteine + H+ + Ubiquinol-8  (cytoplasm)

9. S-adenosylmethione:2-demthylmenaquinone methyltransferase (menaquinone 7), reversed, EC 2.1.1.163
   S-Adenosyl-L-homocysteine + H+ + Menaquinone 7 -> 2-Demethylmenaquinone 7 + S-Adenosyl-L-methionine  (cytoplasm)

10. 1,4-dihydroxy-2-naphthoate polyprenyltransferase, EC 2.5.1.74
   2-Demethylmenaquinone 7 + CO2 + NADH + Diphosphate -> 1,4-Dihydroxy-2-naphthoate + all-trans-Heptaprenyl diphosphate + NAD+  (cytoplasm)

11. 1,4-dihydroxy-2-naphthoate octaprenyltransferase, EC 2.5.1.74
   1,4-Dihydroxy-2-naphthoate + H+ + all-trans-Octaprenyl diphosphate -> 2-Demethylmenaquinol 8 + CO2 + Diphosphate  (cytoplasm)

12. S-adenosylmethione:2-demthylmenaquinone methyltransferase (menaquinone 8)
   2-Demethylmenaquinone 8 + S-Adenosyl-L-methionine -> S-Adenosyl-L-homocysteine + H+ + Menaquinone 8  (cytoplasm)

Subsystem: Ubiquinone and other terpenoid-quinone biosynthesis